L-arabinan degradation in Fistulina hepatica ATCC 64428

Class: Glycan metabolism. Proteins placed by automatic annotation (unreviewed entries).

Other members. Genes: FISHEDRAFT_67176 (A0A0D7A225), FISHEDRAFT_18167 (A0A0D7ABR6)
